Lipoprotein biosynthesis (diacylglyceryl transfer) in Thalassovita taeanensis

Class: Protein modification. Proteins placed by automatic annotation (unreviewed entries).

Member: phosphatidylglycerol--prolipoprotein diacylglyceryl transferase (EC 2.5.1.145). Genes: lgt (SAMN04488092_102290, A0A1H9AX52), lgt (SAMN04488092_1085, A0A1H9GP22)
  L-cysteinyl-[prolipoprotein] + a 1,2-diacyl-sn-glycero-3-phospho-(1'-sn-glycerol) = an S-1,2-diacyl-sn-glyceryl-L-cysteinyl-[prolipoprotein] + sn-glycerol 1-phosphate + H(+) [RHEA:56712]
